Organism: Bos indicus. Proteins placed by automatic annotation (unreviewed entries).

Sub-pathway: L-arginine from L-ornithine and carbamoyl phosphate
Step 3 of 3: argininosuccinate lyase (EC 4.3.2.1). Genes: ASL (A0A6P5DYV6)
  2-(N(omega)-L-arginino)succinate = fumarate + L-arginine [RHEA:24020]

Not placed at a step:
Other members. Genes: ASS1 (A0A6P5CNW5), NAGS (A0A6P5DK21)

Pathway: L-arginine biosynthesis (amino-acid biosynthesis) in Bos indicus.
